Organism: Flexivirga aerilata. Proteins placed by automatic annotation (unreviewed entries).

Other members. Genes: fahA (HJ588_13500, A0A849ALP3)

Pathway: L-phenylalanine degradation (amino-acid degradation) in Flexivirga aerilata.
